L-isoleucine biosynthesis in Chelatococcus asaccharovorans

Class: Amino-acid biosynthesis. Proteins placed by automatic annotation (unreviewed entries).

Sub-pathway: 2-oxobutanoate from L-threonine
Step 1 of 1: threonine ammonia-lyase (EC 4.3.1.19). Genes: ilvA (C7450_102198, A0A2V3UDD5)
  L-threonine = 2-oxobutanoate + NH4(+) [RHEA:22108]

Sub-pathway: 2-oxobutanoate from pyruvate
Step 1 of 3: (R)-citramalate synthase (EC 2.3.3.21). Genes: C7450_11786 (A0A2V3TUC8)
  pyruvate + acetyl-CoA + H2O = (3R)-citramalate + CoA + H(+) [RHEA:19045]

Sub-pathway: L-isoleucine from 2-oxobutanoate
Step 1 of 4: acetolactate synthase (EC 2.2.1.6). Genes: C7450_109275 (A0A2V3U242), C7450_109273 (A0A2V3UBZ4)
  2 pyruvate + H(+) = (2S)-2-acetolactate + CO2 [RHEA:25249]
Step 2 of 4: ketol-acid reductoisomerase (NADP(+)) (EC 1.1.1.86); ketol-acid reductoisomerase [NAD(P)(+)] (EC 1.1.1.383). Genes: ilvC (C7450_109277, A0A2V3U0P1)
  (2R)-2,3-dihydroxy-3-methylbutanoate + NADP(+) = (2S)-2-acetolactate + NADPH + H(+) [RHEA:22068]
  (2R,3R)-2,3-dihydroxy-3-methylpentanoate + NADP(+) = (S)-2-ethyl-2-hydroxy-3-oxobutanoate + NADPH + H(+) [RHEA:13493]
Step 3 of 4: dihydroxy-acid dehydratase (EC 4.2.1.9). Genes: ilvD (C7450_112178, A0A2V3TZ84), ilvD (C7450_101573, A0A2V3UKJ1)
  (2R)-2,3-dihydroxy-3-methylbutanoate = 3-methyl-2-oxobutanoate + H2O [RHEA:24809]
  (2R,3R)-2,3-dihydroxy-3-methylpentanoate = (S)-3-methyl-2-oxopentanoate + H2O [RHEA:27694]
Step 4 of 4: branched-chain-amino-acid transaminase (EC 2.6.1.42). Genes: ilvE (C7450_109109, A0A2V3U106)
  L-leucine + 2-oxoglutarate = 4-methyl-2-oxopentanoate + L-glutamate [RHEA:18321]
  L-valine + 2-oxoglutarate = 3-methyl-2-oxobutanoate + L-glutamate [RHEA:24813]
  L-isoleucine + 2-oxoglutarate = (S)-3-methyl-2-oxopentanoate + L-glutamate [RHEA:24801]
Step 4 of 4: branched-chain-amino-acid transaminase (EC 2.6.1.42). Genes: ilvE (C7450_110262, A0A2V3U1N4)
  L-valine + 2-oxoglutarate = 3-methyl-2-oxobutanoate + L-glutamate [RHEA:24813]
  L-leucine + 2-oxoglutarate = 4-methyl-2-oxopentanoate + L-glutamate [RHEA:18321]
  L-isoleucine + 2-oxoglutarate = (S)-3-methyl-2-oxopentanoate + L-glutamate [RHEA:24801]
